Organism: Physcomitrium patens
Source: MapMan bin assignment (MapMan 3, cosmoss V1.6)

Genes assigned to this bin (17):
Pp1s116_32V6.1, Pp1s125_14V6.1, Pp1s18_280V6.1, Pp1s194_101V6.1, Pp1s194_101V6.2, Pp1s230_43V6.1, Pp1s249_64V6.1, Pp1s26_192V6.1, Pp1s343_11V6.1, Pp1s379_12V6.1, Pp1s379_12V6.2, Pp1s40_37V6.1, Pp1s460_26V6.1, Pp1s58_188V6.1, Pp1s67_241V6.1, Pp1s88_12V6.1, Pp1s95_104V6.1

MapMan bin: signalling > lipids
Identifier: 30.9
Parent bin: signalling
